Tetrahydrofolylpolyglutamate biosynthesis in Pseudovirgaria hyperparasitica

Class: Cofactor biosynthesis. Proteins placed by automatic annotation (unreviewed entries).

Member: tetrahydrofolate synthase (EC 6.3.2.17). Genes: EJ05DRAFT_470624 (A0A6A6VV54), EJ05DRAFT_494191 (A0A6A6VZ32)
  (6S)-5,6,7,8-tetrahydrofolyl-(gamma-L-Glu)(n) + L-glutamate + ATP = (6S)-5,6,7,8-tetrahydrofolyl-(gamma-L-Glu)(n+1) + ADP + phosphate + H(+) [RHEA:10580]
Member: dihydrofolate synthase (EC 6.3.2.12). Genes: EJ05DRAFT_474668 (A0A6A6W9Q5)
  7,8-dihydropteroate + L-glutamate + ATP = 7,8-dihydrofolate + ADP + phosphate + H(+) [RHEA:23584]
